# Nucleotide metabolism > pyrimidines > de novo biosynthesis > UMP synthase (UMPS)

Organism: Oryza sativa Japonica Group
Source: MapMan bin assignment (MapMan store resource 541)

Genes assigned to this bin (2):
- LOC4325739 (uridine 5'-monophosphate synthase-like)
- LOC4325740 (uridine 5'-monophosphate synthase-like)

Identifier: 6.2.1.5
Parent bin: Nucleotide metabolism > pyrimidines > de novo biosynthesis
